L-glutamine degradation I

Organism: Ostreococcus lucimarinus
Source: OlucimarinusCyc enzyme list, placed on PMN pathways by enzyme name (computationally predicted pathway/genome database)

Steps:
1. L-glutamine + H2O => L-glutamate + ammonia + H+ (EC 3.5.1.38, 3.5.1.2; GLUTAMIN-RXN)
   enzyme: glutaminase, encoded by EUGENE1.1.0200013280, E_GWEUK.8.9.1, C_CHR_30417, EUGENE.1500010100, C_CHR_30124, EUGENE.0100010387, GENEWISE_EXT.C_CHR_200298, GWEUK.16.223.1, EUGENE.1600010130, EUGENE.0100010268, EUGENE.1100010009, GWEUK.11.158.1, FGENESH1_PG.C_CHR_10000235, E_GWEUK.6.194.1, EUGENE.0500010176, EUGENE.0200010307, C_CHR_20201, EUGENE1.1.0200013070

Genes (18): EUGENE1.1.0200013280, E_GWEUK.8.9.1, C_CHR_30417, EUGENE.1500010100, C_CHR_30124, EUGENE.0100010387, GENEWISE_EXT.C_CHR_200298, GWEUK.16.223.1, EUGENE.1600010130, EUGENE.0100010268, EUGENE.1100010009, GWEUK.11.158.1, FGENESH1_PG.C_CHR_10000235, E_GWEUK.6.194.1, EUGENE.0500010176, EUGENE.0200010307, C_CHR_20201, EUGENE1.1.0200013070

Identifier: GLUTAMINDEG-PWY
Pathway class: L-glutamine Degradation
Linked pathways: L-glutamate -> L-glutamate degradation II
Evidence in the reference record: experimental

Summary (from the reference record of this pathway):
General Background

L-glutamine is the amino group donor for many cellular biosynthetic reactions and serves as a storage reservoir of ammonia, playing an important role in nitrogen metabolism. In eukaryotes, L-glutamine is converted to L-glutamate by glutaminase, the enzyme responsible for L-glutamine catabolism. In plants, bacteria, and archaea, L-glutamine can also be converted to L-glutamate by the reversible glutamate synthase reaction, also known as GOGAT for glutamine: α-oxoglutarate aminotransferase (see pathway glutamine degradation II). [Voet04, Gottschalk86]

About This Pathway

Wild-type Escherichia coli K-12 grows only poorly on L-glutamine as the sole source of carbon, although mutants that gain the ability to utilize L-glutamine can be isolated easily [PMID 6115851]. In contrast, L-glutamine supports rapid growth as the sole source of nitrogen, although growth is biphasic with a transition in mid-log phase [PMID 12218022]. No mutants unable to utilize L-glutamine as the sole source of nitrogen have been identified.

Two enzymes able to degrade L-glutamine, glutaminase and glutaminase B, were purified from Escherichia coli B; no mutants were identified at the time, and thus the identity of the genes encoding them has not been established. Recently, two genes encoding glutaminases with properties resembling those of glutaminase A and B have been identified in Escherichia coli K-12 [PMID 18459799]. Reviewed in Reitzer, L., Catabolism of Amino Acids and Related Compounds, Module 3.4.7 [ECOSAL].
